Glycolysis in Sphingobium boeckii

Class: Carbohydrate degradation. Proteins placed by automatic annotation (unreviewed entries).

Sub-pathway: D-glyceraldehyde 3-phosphate and glycerone phosphate from D-glucose
Step 2 of 4: glucose-6-phosphate isomerase (EC 5.3.1.9). Genes: pgi (FHS49_001331, A0A7W9EDI4)
  alpha-D-glucose 6-phosphate = beta-D-fructose 6-phosphate [RHEA:11816]

Sub-pathway: D-glyceraldehyde 3-phosphate from glycerone phosphate
Step 1 of 1: triose-phosphate isomerase (EC 5.3.1.1). Genes: tpiA (FHS49_001090, A0A7W9EDH0)
  D-glyceraldehyde 3-phosphate = dihydroxyacetone phosphate [RHEA:18585]

Sub-pathway: pyruvate from D-glyceraldehyde 3-phosphate
Step 2 of 5: phosphoglycerate kinase (EC 2.7.2.3). Genes: pgk (FHS49_001132, A0A7W9AGC2)
  (2R)-3-phosphoglycerate + ATP = (2R)-3-phospho-glyceroyl phosphate + ADP [RHEA:14801]
Step 3 of 5: phosphoglycerate mutase (2,3-diphosphoglycerate-dependent) (EC 5.4.2.11); phosphoglycerate mutase (2,3-diphosphoglycerate-independent) (EC 5.4.2.12). Genes: gpmA (FHS49_003647, A0A7W9EGZ3)
  (2R)-2-phosphoglycerate = (2R)-3-phosphoglycerate [RHEA:15901]
Step 4 of 5: phosphopyruvate hydratase (EC 4.2.1.11). Genes: eno (FHS49_003286, A0A7W9EFF3)
  (2R)-2-phosphoglycerate = phosphoenolpyruvate + H2O [RHEA:10164]
Step 5 of 5: pyruvate kinase (EC 2.7.1.40). Genes: FHS49_003638 (A0A7W9ALB7)
  pyruvate + ATP = phosphoenolpyruvate + ADP + H(+) [RHEA:18157]
